Organism: Solanum tuberosum
Source: MapMan bin assignment (Mercator4 v7, UniTato)

Genes assigned to this bin (1):
- Soltu.DM.11G019480

MapMan bin: Chromatin organisation > post-translational histone modification > histone methylation > lysine methylation > COMPASS histone trimethylation complex > component *(TRO/ASH2)
Identifier: 11.3.1.1.1.2
Parent bin: Chromatin organisation > post-translational histone modification > histone methylation > lysine methylation > COMPASS histone trimethylation complex
